Nitrotoluene degradation - Shewanella piezotolerans
KEGG pathway swp00633
Organism: Shewanella piezotolerans (Prokaryotes > Bacteria > other Gammaproteobacteria > Shewanella)
Derived from the reference map by orthology, which does not show that the pathway is active here.
Class: Metabolism > Xenobiotics biodegradation and metabolism

## Reactions
* Trinitrotoluene => 4-Hydroxylamino-2,6-dinitrotoluene. Trinitrotoluene + 2 NADPH + 2 H+ <=> 4-Hydroxylamino-2,6-dinitrotoluene + 2 NADP+ + H2O (R08014, EC 1.-.-.-). Catalysed by N-ethylmaleimide reductase: swp_0975, swp_1082, swp_4586.
* Trinitrotoluene => 4-Hydroxylamino-2,6-dinitrotoluene. Trinitrotoluene + 2 NADH + 2 H+ <=> 4-Hydroxylamino-2,6-dinitrotoluene + 2 NAD+ + H2O (R08017, EC 1.-.-.-). Catalysed by N-ethylmaleimide reductase: swp_0975, swp_1082, swp_4586.
* Trinitrotoluene => 2-Hydroxylamino-4,6-dinitrotoluene. Trinitrotoluene + 2 NADH + 2 H+ <=> 2-Hydroxylamino-4,6-dinitrotoluene + 2 NAD+ + H2O (R08042, EC 1.-.-.-). Catalysed by N-ethylmaleimide reductase: swp_0975, swp_1082, swp_4586.
